A0A0G2K8Y8
Organism: Rattus norvegicus (translated from human by orthology)
Evidence: text mining, prediction, high-throughput screens or automatic expansion of pathway diagrams; not curated as such by hand
Identifier: A0A0G2K8Y8

Text-mined or predicted regulation:
- Sp3 induces transcription of A0A0G2K8Y8 [ExTRI; PMID 15297375, 9321833]
- A6HI87 induces transcription of A0A0G2K8Y8 [ExTRI; PMID 7890673]
- A6IGC9 induces transcription of A0A0G2K8Y8 [ExTRI, GEREDB; PMID 11060232]
- Gtf3a induces transcription of A0A0G2K8Y8 [ExTRI; PMID 17984069]
- Myc (Myc proto-oncogene protein) induces transcription of A0A0G2K8Y8 [ExTRI, GEREDB; PMID 1755845]
- Pura induces transcription of A0A0G2K8Y8 [GEREDB; PMID 15777709]
- Transcription factors without a cited paper, each regulates transcription of A0A0G2K8Y8: A0A8I5ZMQ8, Esr1, Hnf4a, Mitf, Tfap2c, Zfp263 [PAZAR, DoRothEA confidence D]; A6I0N3, Kdm5b, Nrf1, Sox9 [ReMap, DoRothEA confidence D]; Znf740 [JASPAR, ReMap, DoRothEA confidence C]